Thymidylate biosynthesis in Leptothermofonsia sichuanensis E412

Genome GCF_019891175.1 (Cyanobacteriota); 3 of 7 orthologous groups present.

- Dut, dUTP pyrophosphatase (dUTPase) (COG0756; EC 3.6.1.23): J5X98_RS14835 (WP_223046046.1, 144 aa)
- ThyX, Thymidylate synthase, FAD-dependent (COG1351; EC 2.1.1.148): J5X98_RS12305 (WP_223050236.1, 240 aa)
- Tmk, Thymidylate kinase (COG0125; EC 2.7.4.9): J5X98_RS24185 (WP_223047585.1, 230 aa)
Not found in this genome: NrdD (COG1328), Dcd (COG0717), Dut2 (COG4508), ThyA (COG0207)
